MapMan bin: External stimuli response > symbiont > arbuscule branching > transcription factor (MIG1)
Species: Lotus japonicus
Database: MapMan bin assignment (MapMan store resource 543)
Identifier: 26.10.2.4
Parent bin: External stimuli response > symbiont > arbuscule branching

Genes assigned to this bin (4):
lotjagi6g1v0258000, lotjagi1g1v0759500_lc, lotjagi1g1v0759300, lotjagi5g1v0244200_lc
